Pathway: Homologous recombination - Pseudomonas cavernae
KEGG pathway pcav03440
Organism: Pseudomonas cavernae (Prokaryotes > Bacteria > other Gammaproteobacteria > Pseudomonas)
Projected from a reference pathway through KEGG orthologs, so not all of it need apply to this organism.
Only part of this genome's gene assignments is listed here.
Class: Genetic Information Processing > Replication and repair

Homologous recombination (HR) is essential for the accurate repair of DNA double-strand breaks (DSBs), potentially lethal lesions. HR takes place in the late S-G2 phase of the cell cycle and involves the generation of a single-stranded region of DNA, followed by strand invasion, formation of a Holliday junction, DNA synthesis using the intact strand as a template, branch migration and resolution. It is investigated that RecA/Rad51 family proteins play a central role. The breast cancer susceptibility protein Brca2 and the RecQ helicase BLM (Bloom syndrome mutated) are tumor suppressors that maintain genome integrity, at least in part, through HR.

Genes
- pnp (D3880_04295): polyribonucleotide nucleotidyltransferase [K00962; EC 2.7.7.8]
- ruvC (D3880_07205): crossover junction endodeoxyribonuclease RuvC [K01159; EC 3.1.21.10]
- dnaB (D3880_01980): replicative DNA helicase [K02314; EC 5.6.2.3]
- D3880_02425: DNA primase [K02316; EC 2.7.7.101]
- polA (D3880_00395): DNA polymerase I [K02335; EC 2.7.7.7]
- D3880_06710: DNA polymerase III subunit alpha [K02337; EC 2.7.7.7]
- D3880_00010: DNA polymerase III subunit beta [K02338; EC 2.7.7.7]
- D3880_05855: DNA polymerase III subunit chi [K02339; EC 2.7.7.7]
- D3880_19485: DNA polymerase III subunit delta [K02340; EC 2.7.7.7]
- D3880_14005: DNA polymerase III subunit delta' [K02341; EC 2.7.7.7]
- D3880_01820: 3'-5' exonuclease [K02342; EC 2.7.7.7]
- D3880_10920: DNA polymerase III subunit epsilon [K02342; EC 2.7.7.7]
- D3880_19380: 3'-5' exonuclease [K02342; EC 2.7.7.7]
- D3880_09625: DNA polymerase III subunit gamma\/tau [K02343; EC 2.7.7.7]
- sbcD (D3880_05810): DNA repair protein SbcD/Mre11 [K03547]
- ruvB (D3880_07215): Holliday junction branch migration DNA helicase RuvB [K03551; EC 5.6.2.4]
- recA (D3880_06810): recombination protein RecA [K03553]
- recX (D3880_06815): regulatory protein [K03565]
- recD (D3880_00785): exodeoxyribonuclease V subunit alpha [K03581; EC 3.1.11.5]
- recB (D3880_00790): exodeoxyribonuclease V subunit beta [K03582; EC 3.1.11.5]
- recC (D3880_00795): exodeoxyribonuclease V subunit gamma [K03583; EC 3.1.11.5]
- recO (D3880_16785): DNA repair protein RecO (recombination protein O) [K03584]
- recF (D3880_00015): DNA replication and repair protein RecF [K03629]
- recN (D3880_04175): DNA repair protein RecN (Recombination protein N) [K03631]
- recQ (D3880_07535): DNA helicase RecQ [K03654; EC 5.6.2.4]
- D3880_21130: RecQ family ATP-dependent DNA helicase [K03654; EC 5.6.2.4]
- recG (D3880_21860): ATP-dependent DNA helicase RecG [K03655; EC 5.6.2.4]
- D3880_22275: DNA helicase II [K03657; EC 5.6.2.4]
- D3880_20540: primosomal protein N' [K04066; EC 5.6.2.4]
- recR (D3880_09635): recombination protein RecR [K06187]
- recJ (D3880_06225): single-stranded-DNA-specific exonuclease [K07462; EC 3.1.-.-]
